Lysine biosynthesis in Methanocella arvoryzae MRE50

Genome GCF_000063445.1 (Euryarchaeota); 8 of 12 orthologous groups present.

- MetL1, Aspartate kinase (COG0527; EC 2.7.2.4): RCI_RS06215 (WP_012035552.1, 467 aa)
- Asd, Aspartate-semialdehyde dehydrogenase (COG0136; EC 1.2.1.11): RCI_RS10465 (WP_012036400.1, 344 aa)
- DapA, 4-hydroxy-tetrahydrodipicolinate synthase (COG0329; EC 4.3.3.7): RCI_RS05190 (WP_012035346.1, 297 aa), RCI_RS10410 (WP_012036391.1, 319 aa)
- DapB, 4-hydroxy-tetrahydrodipicolinate reductase (COG0289; EC 1.17.1.8): RCI_RS10415 (WP_012036392.1, 257 aa)
- DapF, Diaminopimelate epimerase (COG0253; EC 5.1.1.7): RCI_RS05690 (WP_012035447.1, 280 aa)
- LysA, Diaminopimelate decarboxylase (COG0019; EC 4.1.1.20): RCI_RS05695 (WP_012035448.1, 427 aa)
- ARO8, 2-aminoadipate aminotransferase (COG1167; EC 2.6.1.39): RCI_RS02435 (WP_231844913.1, 386 aa)
- LysX, LysW-2-aminoadipate ligase (COG0189; EC 6.3.2.43): RCI_RS09135 (WP_012036144.1, 316 aa)
Not found in this genome: DapD (COG2171), AbgB (COG1473), Lys2b (COG3320), Saccharopine reductase (COG1748)
